AMP biosynthesis via salvage pathway in Candidatus Paraburkholderia kirkii UZHbot1

Class: Purine metabolism. Proteins placed by automatic annotation (unreviewed entries).

Sub-pathway: AMP from ADP
Step 1 of 1: adenylate kinase (EC 2.7.4.3). Genes: adk (BKIR_c68_5577, G4MGP1)
  AMP + ATP = 2 ADP [RHEA:12973]

Sub-pathway: AMP from adenine
Step 1 of 1: adenine phosphoribosyltransferase (EC 2.4.2.7). Genes: apt (BKIR_c79_3397, G4MHZ3)
  AMP + diphosphate = 5-phospho-alpha-D-ribose 1-diphosphate + adenine [RHEA:16609]
